Prephenate biosynthesis in Cedecea neteri

Class: Metabolic intermediate biosynthesis. Proteins placed by automatic annotation (unreviewed entries).

Sub-pathway: prephenate from chorismate
Step 1 of 1: chorismate mutase (EC 5.4.99.5); prephenate dehydrogenase (EC 1.3.1.12). Genes: tyrA (JT31_17260, A0A089Q769)
  chorismate = prephenate [RHEA:13897]
  prephenate + NAD(+) = 3-(4-hydroxyphenyl)pyruvate + CO2 + NADH [RHEA:13869]
Step 1 of 1: chorismate mutase (EC 5.4.99.5); prephenate dehydratase (EC 4.2.1.51). Genes: pheA (JT31_17270, A0A089Q4V6)
  chorismate = prephenate [RHEA:13897]
  prephenate + H(+) = 3-phenylpyruvate + CO2 + H2O [RHEA:21648]
